Organism: Secale cereale
Source: MapMan bin assignment (PLAZA 5.0)

Genes assigned to this bin (1):
- GWHGASIY041224

MapMan bin: RNA biosynthesis > organelle machinery > RNA polymerase activities > plastid-encoded RNA polymerase (PEP) complex > essential co-factor components > component PAP2/TAC2
Identifier: 15.6.1.2.2.2
Parent bin: RNA biosynthesis > organelle machinery > RNA polymerase activities > plastid-encoded RNA polymerase (PEP) complex > essential co-factor components
